MapMan bin: Multi-process regulation > SnRK1-kinase regulatory system > SnRK1 protein kinase complex > regulatory subunit betagamma
Species: Ananas comosus
Database: MapMan bin assignment (PLAZA 5.0)
Identifier: 27.3.1.4
Parent bin: Multi-process regulation > SnRK1-kinase regulatory system > SnRK1 protein kinase complex

Genes assigned to this bin (3):
- Aco007281
- Aco017791
- LOC109709047 (sucrose nonfermenting 4-like protein)
